Organism: Avicennia marina
Source: MapMan bin assignment (PLAZA 5.0)

Receptor (2):
MSTRG.653 MSTRG.7844

Regulatory protein (2):
MSTRG.1325, MSTRG.25117

Regulatory protein (1):
MSTRG.2907

MapMan bin: External stimuli response > pathogen > effector-triggered immunity (ETI) network > TNL-mediated effector-triggered immunity
Identifier: 26.9.2.1
Parent bin: External stimuli response > pathogen > effector-triggered immunity (ETI) network
Child terms with annotated genes: External stimuli response > pathogen > effector-triggered immunity (ETI) network > TNL-mediated effector-triggered immunity > effector receptor (NLR) (2); External stimuli response > pathogen > effector-triggered immunity (ETI) network > TNL-mediated effector-triggered immunity > regulatory protein (ADR) (2); External stimuli response > pathogen > effector-triggered immunity (ETI) network > TNL-mediated effector-triggered immunity > regulatory protein (NRG) (1)
